Adenosylcobalamin biosynthesis in Pelodictyon luteolum DSM 273

Class: Cofactor biosynthesis. Proteins placed by automatic annotation (unreviewed entries).

Sub-pathway: cob(II)yrinate a,c-diamide from sirohydrochlorin (anaerobic route)
Step 10 of 10: cobyrinate a,c-diamide synthase (glutamine-hydrolyzing) (EC 6.3.5.11). Genes: cbiA (Plut_1935, Q3B1K4), cbiA (Plut_0034, Q3B6V7)
  cob(II)yrinate + 2 L-glutamine + 2 ATP + 2 H2O = cob(II)yrinate a,c diamide + 2 L-glutamate + 2 ADP + 2 phosphate + 2 H(+) [RHEA:26289]

Sub-pathway: adenosylcobalamin from cob(II)yrinate a,c-diamide
Step 5 of 7: adenosylcobinamide-phosphate guanylyltransferase (EC 2.7.7.62); adenosylcobinamide kinase (EC 2.7.1.156). Genes: Plut_1133 (Q3B3T6)
  adenosylcob(III)inamide phosphate + GTP + H(+) = adenosylcob(III)inamide-GDP + diphosphate [RHEA:22712]
  adenosylcob(III)inamide + ATP = adenosylcob(III)inamide phosphate + ADP + H(+) [RHEA:15769]
  adenosylcob(III)inamide + GTP = adenosylcob(III)inamide phosphate + GDP + H(+) [RHEA:15765]
Step 7 of 7: adenosylcobinamide-GDP ribazoletransferase (EC 2.7.8.26). Genes: cobS (Plut_1131, Q3B3T8)
  alpha-ribazole 5'-phosphate + adenosylcob(III)inamide-GDP = adenosylcob(III)alamin 5'-phosphate + GMP + H(+) [RHEA:23560]
  alpha-ribazole + adenosylcob(III)inamide-GDP = adenosylcob(III)alamin + GMP + H(+) [RHEA:16049]

Not placed at a step:
Member: threonine-phosphate decarboxylase (EC 4.1.1.81). Genes: Plut_1139 (Q3B3T0)
  O-phospho-L-threonine + H(+) = (R)-1-aminopropan-2-yl phosphate + CO2 [RHEA:11492]
Other members. Genes: cobQ (Plut_1140, Q3B3S9), cobD (Plut_1138, Q3B3T1)
